L-cysteine biosynthesis in Salinicola socius

Class: Amino-acid biosynthesis. Proteins placed by automatic annotation (unreviewed entries).

Sub-pathway: L-cysteine from L-serine
Step 1 of 2: serine O-acetyltransferase (EC 2.3.1.30). Genes: BTW07_04630 (A0A1Q8SV60)
  L-serine + acetyl-CoA = O-acetyl-L-serine + CoA [RHEA:24560]
Step 2 of 2: cysteine synthase (EC 2.5.1.47). Genes: BTW07_03900 (A0A1Q8SWC0)
  O-acetyl-L-serine + hydrogen sulfide = L-cysteine + acetate [RHEA:14829]
